Target: Sap30
Organism: Mus musculus (translated from human by orthology)
Evidence: text mining, prediction, high-throughput screens or automatic expansion of pathway diagrams; not curated as such by hand
Identifier: O88574
Protein name: Histone deacetylase complex subunit SAP30

Text-mined or predicted regulation:
1. Akt1 (RAC-alpha serine/threonine-protein kinase) acts on Sap30 [NetworKIN; PMID 17570479]
2. Cdk2 (Cyclin-dependent kinase 2) acts on Sap30 [NetworKIN; PMID 17570479]
3. Mapk14 (Mitogen-activated protein kinase 14) acts on Sap30 [NetworKIN; PMID 17570479]
4. Rps6ka3 (Ribosomal protein S6 kinase alpha-3) acts on Sap30 [NetworKIN; PMID 17570479]
5. Esr1 (Estrogen receptor) induces transcription of Sap30 [ExTRI; PMID 9702189]
6. Hesx1 (Homeobox expressed in ES cells 1) induces transcription of Sap30 [ExTRI; PMID 9702189]
7. Hif1a (Hypoxia-inducible factor 1-alpha) regulates transcription of Sap30 [HTRIdb, PAZAR, DoRothEA confidence D; PMID 19828020]
8. Lhx2 (LIM/homeobox protein Lhx2) induces transcription of Sap30 [ExTRI; PMID 16429262]
9. Ncor1 induces transcription of Sap30 [ExTRI; PMID 9702189]
10. Pou1f1 (Pituitary-specific positive transcription factor 1) induces transcription of Sap30 [ExTRI; PMID 9702189]
11. Pou4f2 (POU domain, class 4, transcription factor 2) induces transcription of Sap30 [ExTRI; PMID 9702189]
12. Thra (Thyroid hormone receptor alpha) induces transcription of Sap30 [ExTRI; PMID 9702189]
13. Zfp395 induces transcription of Sap30 [ExTRI; PMID 17897615]
14. Transcription factors without a cited paper, each regulates transcription of Sap30: Ctcf, E2f4, Egr1, Ets1, Fos, Foxa1, Foxp1, Gata2, Mitf, Stat1, Tfap2c [PAZAR, DoRothEA confidence D]; Foxk1, Nrf1, Tgif2 [ReMap, DoRothEA confidence D]; Myc [RegNetwork, TRED, DoRothEA confidence D]
15. Phosphorylation at Ser131 by Akt1 [KEA; PMID 17570479]; Rps6ka3 [KEA; PMID 17570479]
16. Phosphorylation at Ser138 by Cdk2 [KEA; PMID 17570479]; Mapk14 [KEA; PMID 17570479]